2792977.4 (emmamglass/bacterialvaginosis_interactions): D-Glutamine and D-glutamate metabolism
Organism: Gardnerella piotii
3 reactions and 5 genes.
The model file names no subsystems; reactions are grouped by the subsystem or pathway that their identifiers have in BiGG, VMH, KEGG or MetaCyc, so a group may be only a fragment of its pathway.
The model names genes by KEGG entries, such as ndk:I601_2734. These are probably homologs, not this organism's own genes.

1. UDP-N-acetylmuramate:L-alanine ligase (ADP-forming), EC 6.3.2.8
   UDP-MurNAc + ATP + L-Alanine → UDP-N-acetylmuramoyl-L-alanine + ADP + Phosphate + H+  (cytosol)
   Genes: ndk:I601_2734 or gvg:HMPREF0421_20475

2. UDP-N-acetylmuramoyl-L-alanine:D-glutamate ligase(ADP-forming), EC 6.3.2.9
   UDP-N-acetylmuramoyl-L-alanine + ATP + D-Glutamate → UDP-N-acetylmuramoyl-L-alanyl-D-glutamate + ADP + Phosphate + H+  (cytosol)
   Genes: gvg:HMPREF0421_20472 or jli:EXU32_08840

3. Glutamate Racemase, EC 5.1.1.3
   L-Glutamate ⇌ D-Glutamate  (cytosol)
   Genes: gvg:HMPREF0421_20490

Genes: ndk:I601_2734, gvg:HMPREF0421_20475, gvg:HMPREF0421_20490, gvg:HMPREF0421_20472, jli:EXU32_08840